Organism: Candidatus Tachikawaea gelatinosa. Proteins placed by automatic annotation (unreviewed entries).

Sub-pathway: FMN from riboflavin (ATP route)
Step 1 of 1: riboflavin kinase (EC 2.7.1.26); FAD synthase (EC 2.7.7.2). Genes: ribF (TGUWTKB_5700, A0A090BWL1)
  riboflavin + ATP = FMN + ADP + H(+) [RHEA:14357]
  FMN + ATP + H(+) = FAD + diphosphate [RHEA:17237]

Pathway: FMN biosynthesis (cofactor biosynthesis) in Candidatus Tachikawaea gelatinosa.
